# Cytoskeleton organisation > microtubular network > microtubule Tubulin heterodimer formation > Augmin gamma-Tubulin Ring Complex recruiting complex > component AUG7

Organism: Eucalyptus grandis
Source: MapMan bin assignment (PLAZA 5.0)

Genes assigned to this bin (1):
- LOC104444531 (AUGMIN subunit 7)

Identifier: 20.1.2.2.7
Parent bin: Cytoskeleton organisation > microtubular network > microtubule Tubulin heterodimer formation > Augmin gamma-Tubulin Ring Complex recruiting complex
